Organism: Solanum tuberosum
Source: MapMan bin assignment (Mercator4 v7, UniTato)

Genes assigned to this bin (3):
- Soltu.DM.02G020060
- Soltu.DM.12G010550
- Soltu.DM.12G010560

MapMan bin: Protein homeostasis > protein quality control > cytosolic  Hsp70 chaperone system > Hsp70 chaperone activities > molecular chaperone *(Hsp110)
Identifier: 19.1.5.1.3
Parent bin: Protein homeostasis > protein quality control > cytosolic  Hsp70 chaperone system > Hsp70 chaperone activities
